Organism: Danio rerio

Receptors in cell-cell communication lists:
1. gria1a: listed by ConnectomeDB2025; inferred from the human pair; PMID 34408636
2. gria2a: listed by ConnectomeDB2025; inferred from the human pair; PMID 34408636
3. gria3b: listed by ConnectomeDB2025; inferred from the human pair; PMID 34408636
4. gria4a: listed by ConnectomeDB2025; inferred from the human pair; PMID 34408636

Ligand: prrt1